A KEGG organism pathway
Organism: Yoonia phaeophyticola (Prokaryotes > Bacteria > Alphaproteobacteria > Yoonia)
The steps and any description are KEGG's general ones. This genome's genes are matched to them by orthology.

[Reaction sequence 1]
1. Acetyl-[acyl-carrier protein] + Malonyl-[acyl-carrier protein] => Acetoacetyl-[acp]. Acetyl-[acyl-carrier protein] + Malonyl-[acyl-carrier protein] <=> Acetoacetyl-[acp] + CO2 + Acyl-carrier protein (R04355, EC 2.3.1.179, 2.3.1.41). Catalysed by 3-oxoacyl-[acyl-carrier-protein] synthase I: fabB (AABB29_18000); 3-oxoacyl-[acyl-carrier-protein] synthase II: fabF (AABB29_15385).
2. Acetoacetyl-[acp] <=> (3R)-3-Hydroxybutanoyl-[acyl-carrier protein]. (3R)-3-Hydroxybutanoyl-[acyl-carrier protein] + NADP+ <=> Acetoacetyl-[acp] + NADPH + H+ (R04533, EC 1.1.1.100). Catalysed by 3-oxoacyl-[acyl-carrier protein] reductase: AABB29_00275, AABB29_03375, AABB29_08735, fabG (AABB29_15400), AABB29_15745.
3. (3R)-3-Hydroxybutanoyl-[acyl-carrier protein] <=> But-2-enoyl-[acyl-carrier protein]. (3R)-3-Hydroxybutanoyl-[acyl-carrier protein] <=> But-2-enoyl-[acyl-carrier protein] + H2O (R04428, EC 4.2.1.59). Catalysed by 3-hydroxyacyl-[acyl-carrier protein] dehydratase / trans-2-decenoyl-[acyl-carrier protein] isomerase: fabA (AABB29_17970); 3-hydroxyacyl-[acyl-carrier-protein] dehydratase: fabZ (AABB29_11885).
4. But-2-enoyl-[acyl-carrier protein] <=> Butyryl-[acp]. Butyryl-[acp] + NAD+ <=> But-2-enoyl-[acyl-carrier protein] + NADH + H+ (R04429, EC 1.3.1.9). Catalysed by enoyl-[acyl-carrier protein] reductase I: fabI (AABB29_14465), AABB29_18005. Alternatively: Butyryl-[acp] + NADP+ <=> But-2-enoyl-[acyl-carrier protein] + NADPH + H+ (R04430, EC 1.3.1.10). Catalysed by enoyl-[acyl-carrier protein] reductase I: fabI, AABB29_18005.
5. Butyryl-[acp] + Malonyl-[acyl-carrier protein] => 3-Oxohexanoyl-[acp]. Butyryl-[acp] + Malonyl-[acyl-carrier protein] <=> 3-Oxohexanoyl-[acp] + CO2 + Acyl-carrier protein (R04952, EC 2.3.1.179, 2.3.1.41). Catalysed by 3-oxoacyl-[acyl-carrier-protein] synthase I: fabB; 3-oxoacyl-[acyl-carrier-protein] synthase II: fabF.
6. 3-Oxohexanoyl-[acp] <=> (3R)-3-Hydroxyhexanoyl-[acyl-carrier protein]. (3R)-3-Hydroxyhexanoyl-[acyl-carrier protein] + NADP+ <=> 3-Oxohexanoyl-[acp] + NADPH + H+ (R04953, EC 1.1.1.100). Catalysed by 3-oxoacyl-[acyl-carrier protein] reductase: AABB29_00275, AABB29_03375, AABB29_08735, fabG, AABB29_15745.
7. (3R)-3-Hydroxyhexanoyl-[acyl-carrier protein] <=> trans-Hex-2-enoyl-[acp]. (3R)-3-Hydroxyhexanoyl-[acyl-carrier protein] <=> trans-Hex-2-enoyl-[acp] + H2O (R04954, EC 4.2.1.59). Catalysed by 3-hydroxyacyl-[acyl-carrier protein] dehydratase / trans-2-decenoyl-[acyl-carrier protein] isomerase: fabA; 3-hydroxyacyl-[acyl-carrier-protein] dehydratase: fabZ.
8. trans-Hex-2-enoyl-[acp] <=> Hexanoyl-[acp]. Hexanoyl-[acp] + NAD+ <=> trans-Hex-2-enoyl-[acp] + NADH + H+ (R04955, EC 1.3.1.9). Catalysed by enoyl-[acyl-carrier protein] reductase I: fabI, AABB29_18005. Alternatively: Hexanoyl-[acp] + NADP+ <=> trans-Hex-2-enoyl-[acp] + NADPH + H+ (R04956, EC 1.3.1.10). Catalysed by enoyl-[acyl-carrier protein] reductase I: fabI, AABB29_18005.
9. Hexanoyl-[acp] + Malonyl-[acyl-carrier protein] => 3-Oxooctanoyl-[acp]. Hexanoyl-[acp] + Malonyl-[acyl-carrier protein] <=> 3-Oxooctanoyl-[acp] + CO2 + Acyl-carrier protein (R04957, EC 2.3.1.179, 2.3.1.41). Catalysed by 3-oxoacyl-[acyl-carrier-protein] synthase I: fabB; 3-oxoacyl-[acyl-carrier-protein] synthase II: fabF.
10. 3-Oxooctanoyl-[acp] <=> (3R)-3-Hydroxyoctanoyl-[acyl-carrier protein]. (3R)-3-Hydroxyoctanoyl-[acyl-carrier protein] + NADP+ <=> 3-Oxooctanoyl-[acp] + NADPH + H+ (R04536, EC 1.1.1.100). Catalysed by 3-oxoacyl-[acyl-carrier protein] reductase: AABB29_00275, AABB29_03375, AABB29_08735, fabG, AABB29_15745.
11. (3R)-3-Hydroxyoctanoyl-[acyl-carrier protein] <=> trans-Oct-2-enoyl-[acp]. (3R)-3-Hydroxyoctanoyl-[acyl-carrier protein] <=> trans-Oct-2-enoyl-[acp] + H2O (R04537, EC 4.2.1.59). Catalysed by 3-hydroxyacyl-[acyl-carrier protein] dehydratase / trans-2-decenoyl-[acyl-carrier protein] isomerase: fabA; 3-hydroxyacyl-[acyl-carrier-protein] dehydratase: fabZ.
12. trans-Oct-2-enoyl-[acp] <=> Octanoyl-[acp]. Octanoyl-[acp] + NAD+ <=> trans-Oct-2-enoyl-[acp] + NADH + H+ (R04958, EC 1.3.1.9). Catalysed by enoyl-[acyl-carrier protein] reductase I: fabI, AABB29_18005. Alternatively: Octanoyl-[acp] + NADP+ <=> trans-Oct-2-enoyl-[acp] + NADPH + H+ (R04959, EC 1.3.1.10). Catalysed by enoyl-[acyl-carrier protein] reductase I: fabI, AABB29_18005.
13. Octanoyl-[acp] + Malonyl-[acyl-carrier protein] => 3-Oxodecanoyl-[acp]. Octanoyl-[acp] + Malonyl-[acyl-carrier protein] <=> 3-Oxodecanoyl-[acp] + CO2 + Acyl-carrier protein (R04960, EC 2.3.1.179, 2.3.1.41). Catalysed by 3-oxoacyl-[acyl-carrier-protein] synthase I: fabB; 3-oxoacyl-[acyl-carrier-protein] synthase II: fabF.
14. 3-Oxodecanoyl-[acp] <=> (3R)-3-Hydroxydecanoyl-[acyl-carrier protein]. (3R)-3-Hydroxydecanoyl-[acyl-carrier protein] + NADP+ <=> 3-Oxodecanoyl-[acp] + NADPH (R04534, EC 1.1.1.100). Catalysed by 3-oxoacyl-[acyl-carrier protein] reductase: AABB29_00275, AABB29_03375, AABB29_08735, fabG, AABB29_15745.
15. (3R)-3-Hydroxydecanoyl-[acyl-carrier protein] <=> trans-Dec-2-enoyl-[acp]. (3R)-3-Hydroxydecanoyl-[acyl-carrier protein] <=> trans-Dec-2-enoyl-[acp] + H2O (R04535, EC 4.2.1.59). Catalysed by 3-hydroxyacyl-[acyl-carrier protein] dehydratase / trans-2-decenoyl-[acyl-carrier protein] isomerase: fabA; 3-hydroxyacyl-[acyl-carrier-protein] dehydratase: fabZ.
16. trans-Dec-2-enoyl-[acp] <=> Decanoyl-[acp]. Decanoyl-[acp] + NAD+ <=> trans-Dec-2-enoyl-[acp] + NADH + H+ (R04961, EC 1.3.1.9). Catalysed by enoyl-[acyl-carrier protein] reductase I: fabI, AABB29_18005. Alternatively: Decanoyl-[acp] + NADP+ <=> trans-Dec-2-enoyl-[acp] + NADPH + H+ (R04962, EC 1.3.1.10). Catalysed by enoyl-[acyl-carrier protein] reductase I: fabI, AABB29_18005.
17. Decanoyl-[acp] + Malonyl-[acyl-carrier protein] => 3-Oxododecanoyl-[acp]. Decanoyl-[acp] + Malonyl-[acyl-carrier protein] <=> 3-Oxododecanoyl-[acp] + CO2 + Acyl-carrier protein (R04963, EC 2.3.1.179, 2.3.1.41). Catalysed by 3-oxoacyl-[acyl-carrier-protein] synthase I: fabB; 3-oxoacyl-[acyl-carrier-protein] synthase II: fabF.
18. 3-Oxododecanoyl-[acp] <=> (3R)-3-Hydroxydodecanoyl-[acyl-carrier protein]. (3R)-3-Hydroxydodecanoyl-[acyl-carrier protein] + NADP+ <=> 3-Oxododecanoyl-[acp] + NADPH + H+ (R04964, EC 1.1.1.100). Catalysed by 3-oxoacyl-[acyl-carrier protein] reductase: AABB29_00275, AABB29_03375, AABB29_08735, fabG, AABB29_15745.
19. (3R)-3-Hydroxydodecanoyl-[acyl-carrier protein] <=> trans-Dodec-2-enoyl-[acp]. (3R)-3-Hydroxydodecanoyl-[acyl-carrier protein] <=> trans-Dodec-2-enoyl-[acp] + H2O (R04965, EC 4.2.1.59). Catalysed by 3-hydroxyacyl-[acyl-carrier protein] dehydratase / trans-2-decenoyl-[acyl-carrier protein] isomerase: fabA; 3-hydroxyacyl-[acyl-carrier-protein] dehydratase: fabZ.
20. trans-Dodec-2-enoyl-[acp] <=> Dodecanoyl-[acyl-carrier protein]. Dodecanoyl-[acyl-carrier protein] + NAD+ <=> trans-Dodec-2-enoyl-[acp] + NADH + H+ (R04724, EC 1.3.1.9). Catalysed by enoyl-[acyl-carrier protein] reductase I: fabI, AABB29_18005. Alternatively: Dodecanoyl-[acyl-carrier protein] + NADP+ <=> trans-Dodec-2-enoyl-[acp] + NADPH + H+ (R04725, EC 1.3.1.10). Catalysed by enoyl-[acyl-carrier protein] reductase I: fabI, AABB29_18005.
21. Dodecanoyl-[acyl-carrier protein] + Malonyl-[acyl-carrier protein] => 3-Oxotetradecanoyl-[acp]. Dodecanoyl-[acyl-carrier protein] + Malonyl-[acyl-carrier protein] <=> 3-Oxotetradecanoyl-[acp] + CO2 + Acyl-carrier protein (R04726, EC 2.3.1.179, 2.3.1.41). Catalysed by 3-oxoacyl-[acyl-carrier-protein] synthase I: fabB; 3-oxoacyl-[acyl-carrier-protein] synthase II: fabF.
22. 3-Oxotetradecanoyl-[acp] <=> (3R)-3-Hydroxytetradecanoyl-[acyl-carrier protein]. (3R)-3-Hydroxytetradecanoyl-[acyl-carrier protein] + NADP+ <=> 3-Oxotetradecanoyl-[acp] + NADPH + H+ (R04566, EC 1.1.1.100). Catalysed by 3-oxoacyl-[acyl-carrier protein] reductase: AABB29_00275, AABB29_03375, AABB29_08735, fabG, AABB29_15745.
23. (3R)-3-Hydroxytetradecanoyl-[acyl-carrier protein] <=> trans-Tetradec-2-enoyl-[acp]. (3R)-3-Hydroxytetradecanoyl-[acyl-carrier protein] <=> trans-Tetradec-2-enoyl-[acp] + H2O (R04568, EC 4.2.1.59). Catalysed by 3-hydroxyacyl-[acyl-carrier protein] dehydratase / trans-2-decenoyl-[acyl-carrier protein] isomerase: fabA; 3-hydroxyacyl-[acyl-carrier-protein] dehydratase: fabZ.
24. trans-Tetradec-2-enoyl-[acp] <=> Tetradecanoyl-[acp]. Tetradecanoyl-[acp] + NAD+ <=> trans-Tetradec-2-enoyl-[acp] + NADH + H+ (R04966, EC 1.3.1.9). Catalysed by enoyl-[acyl-carrier protein] reductase I: fabI, AABB29_18005. Alternatively: Tetradecanoyl-[acp] + NADP+ <=> trans-Tetradec-2-enoyl-[acp] + NADPH + H+ (R04967, EC 1.3.1.10). Catalysed by enoyl-[acyl-carrier protein] reductase I: fabI, AABB29_18005.
25. Tetradecanoyl-[acp] + Malonyl-[acyl-carrier protein] => 3-Oxohexadecanoyl-[acp]. Tetradecanoyl-[acp] + Malonyl-[acyl-carrier protein] <=> 3-Oxohexadecanoyl-[acp] + CO2 + Acyl-carrier protein (R04968, EC 2.3.1.179, 2.3.1.41). Catalysed by 3-oxoacyl-[acyl-carrier-protein] synthase I: fabB; 3-oxoacyl-[acyl-carrier-protein] synthase II: fabF.
26. 3-Oxohexadecanoyl-[acp] <=> (3R)-3-Hydroxypalmitoyl-[acyl-carrier protein]. (3R)-3-Hydroxypalmitoyl-[acyl-carrier protein] + NADP+ <=> 3-Oxohexadecanoyl-[acp] + NADPH + H+ (R04543, EC 1.1.1.100). Catalysed by 3-oxoacyl-[acyl-carrier protein] reductase: AABB29_00275, AABB29_03375, AABB29_08735, fabG, AABB29_15745.
27. (3R)-3-Hydroxypalmitoyl-[acyl-carrier protein] <=> trans-Hexadec-2-enoyl-[acp]. (3R)-3-Hydroxypalmitoyl-[acyl-carrier protein] <=> trans-Hexadec-2-enoyl-[acp] + H2O (R04544, EC 4.2.1.59). Catalysed by 3-hydroxyacyl-[acyl-carrier protein] dehydratase / trans-2-decenoyl-[acyl-carrier protein] isomerase: fabA; 3-hydroxyacyl-[acyl-carrier-protein] dehydratase: fabZ.
28. trans-Hexadec-2-enoyl-[acp] <=> Hexadecanoyl-[acp]. Hexadecanoyl-[acp] + NAD+ <=> trans-Hexadec-2-enoyl-[acp] + NADH + H+ (R04969, EC 1.3.1.9). Catalysed by enoyl-[acyl-carrier protein] reductase I: fabI, AABB29_18005. Alternatively: Hexadecanoyl-[acp] + NADP+ <=> trans-Hexadec-2-enoyl-[acp] + NADPH + H+ (R04970, EC 1.3.1.10). Catalysed by enoyl-[acyl-carrier protein] reductase I: fabI, AABB29_18005.

[Reaction sequence 2 (genes listed for only part of it)]
1. Acetyl-CoA <=> Malonyl-CoA. ATP + Acetyl-CoA + HCO3- <=> ADP + Orthophosphate + Malonyl-CoA (R00742, EC 6.4.1.2). Catalysed by acetyl-CoA carboxylase, biotin carboxylase subunit: accC (AABB29_16130); acetyl-CoA carboxylase carboxyl transferase subunit alpha: AABB29_05155; acetyl-CoA carboxylase carboxyl transferase subunit beta: accD (AABB29_00655); acetyl-CoA carboxylase biotin carboxyl carrier protein: accB (AABB29_16125).
2. Malonyl-CoA => Malonyl-[acyl-carrier protein]. Malonyl-CoA + Acyl-carrier protein <=> CoA + Malonyl-[acyl-carrier protein] (R01626, EC 2.3.1.39). Catalysed by [acyl-carrier-protein] S-malonyltransferase: fabD (AABB29_15405).
3. From the substrate of step 1: Acetyl-CoA => Acetyl-[acyl-carrier protein]. Reaction R01624. No gene is listed for this step.
4. Acetyl-[acyl-carrier protein] + Malonyl-[acyl-carrier protein] => Acetoacetyl-[acp]. Reaction R04355 (fabB, fabF), as in step 1 of reaction sequence 1.
Alternative to steps 3-4: Acetyl-CoA + Malonyl-[acyl-carrier protein] => Acetoacetyl-[acp]. Acetyl-CoA + Malonyl-[acyl-carrier protein] <=> Acetoacetyl-[acp] + CoA + CO2 (R10707, EC 2.3.1.180). Catalysed by 3-oxoacyl-[acyl-carrier-protein] synthase III: AABB29_13735, AABB29_15010.

[Further reactions]
Hexadecanoic acid => Palmitoyl-CoA. ATP + Hexadecanoic acid + CoA <=> AMP + Palmitoyl-CoA + Diphosphate (R01280, EC 6.2.1.3). Catalysed by long-chain-fatty-acid---CoA ligase: AABB29_00715.
Acyl-[acyl-carrier protein] + Malonyl-[acyl-carrier protein] => 3-Oxoacyl-[acyl-carrier protein]. Acyl-[acyl-carrier protein] + Malonyl-[acyl-carrier protein] <=> 3-Oxoacyl-[acyl-carrier protein] + CO2 + Acyl-carrier protein (R02768, EC 2.3.1.179, 2.3.1.41). Catalysed by 3-oxoacyl-[acyl-carrier-protein] synthase I: fabB; 3-oxoacyl-[acyl-carrier-protein] synthase II: fabF.
3-Oxoacyl-[acyl-carrier protein] <=> (3R)-3-Hydroxyacyl-[acyl-carrier protein]. (3R)-3-Hydroxyacyl-[acyl-carrier protein] + NADP+ <=> 3-Oxoacyl-[acyl-carrier protein] + NADPH + H+ (R02767, EC 1.1.1.100). Catalysed by 3-oxoacyl-[acyl-carrier protein] reductase: AABB29_00275, AABB29_03375, AABB29_08735, fabG, AABB29_15745.
(3R)-3-Hydroxyacyl-[acyl-carrier protein] <=> trans-2,3-Dehydroacyl-[acyl-carrier protein]. (3R)-3-Hydroxyacyl-[acyl-carrier protein] <=> trans-2,3-Dehydroacyl-[acyl-carrier protein] + H2O (R10208, EC 4.2.1.59). Catalysed by 3-hydroxyacyl-[acyl-carrier protein] dehydratase / trans-2-decenoyl-[acyl-carrier protein] isomerase: fabA; 3-hydroxyacyl-[acyl-carrier-protein] dehydratase: fabZ.
trans-2,3-Dehydroacyl-[acyl-carrier protein] <=> Acyl-[acyl-carrier protein]. Acyl-[acyl-carrier protein] + NAD+ <=> trans-2,3-Dehydroacyl-[acyl-carrier protein] + NADH + H+ (R01403, EC 1.3.1.9). Catalysed by enoyl-[acyl-carrier protein] reductase I: fabI, AABB29_18005.
trans-2,3-Dehydroacyl-[acyl-carrier protein] <=> Acyl-[acyl-carrier protein]. Acyl-[acyl-carrier protein] + NADP+ <=> trans-2,3-Dehydroacyl-[acyl-carrier protein] + NADPH + H+ (R01404, EC 1.3.1.10). Catalysed by enoyl-[acyl-carrier protein] reductase I: fabI, AABB29_18005.
Hexadecanoyl-[acp] + Malonyl-[acyl-carrier protein] => 3-Oxostearoyl-[acp]. Hexadecanoyl-[acp] + Malonyl-[acyl-carrier protein] <=> 3-Oxostearoyl-[acp] + Acyl-carrier protein + CO2 (R07762, EC 2.3.1.179, 2.3.1.41). Catalysed by 3-oxoacyl-[acyl-carrier-protein] synthase I: fabB; 3-oxoacyl-[acyl-carrier-protein] synthase II: fabF.
3-Oxostearoyl-[acp] <=> (3R)-3-Hydroxyoctadecanoyl-[acyl-carrier protein]. 3-Oxostearoyl-[acp] + NADPH + H+ <=> (3R)-3-Hydroxyoctadecanoyl-[acyl-carrier protein] + NADP+ (R07763, EC 1.1.1.100). Catalysed by 3-oxoacyl-[acyl-carrier protein] reductase: AABB29_00275, AABB29_03375, AABB29_08735, fabG, AABB29_15745.
(3R)-3-Hydroxyoctadecanoyl-[acyl-carrier protein] <=> (2E)-Octadecenoyl-[acp]. (3R)-3-Hydroxyoctadecanoyl-[acyl-carrier protein] <=> (2E)-Octadecenoyl-[acp] + H2O (R07764, EC 2.3.1.-, 4.2.1.-). Catalysed by 3-hydroxyacyl-[acyl-carrier-protein] dehydratase: fabZ.
(2E)-Octadecenoyl-[acp] <=> Octadecanoyl-[acyl-carrier protein]. (2E)-Octadecenoyl-[acp] + NADH + H+ <=> Octadecanoyl-[acyl-carrier protein] + NAD+ (R07765, EC 1.3.1.9). Catalysed by enoyl-[acyl-carrier protein] reductase I: fabI, AABB29_18005.
trans-Dec-2-enoyl-[acp] <=> cis-Dec-3-enoyl-[acp] (R07639, EC 5.3.3.14). Catalysed by 3-hydroxyacyl-[acyl-carrier protein] dehydratase / trans-2-decenoyl-[acyl-carrier protein] isomerase: fabA.
Long-chain fatty acid => Long-chain acyl-CoA. ATP + Long-chain fatty acid + CoA <=> AMP + Diphosphate + Long-chain acyl-CoA (R00390, EC 6.2.1.3). Catalysed by long-chain-fatty-acid---CoA ligase: AABB29_00715.

[Other genes on the map]
AABB29_11740: acyl carrier protein [K02078]
AABB29_15395: acyl carrier protein [K02078]

The pathway described above: Fatty acid biosynthesis - Yoonia phaeophyticola
KEGG pathway yphy00061
Class: Metabolism > Lipid metabolism

[Modules complete in this genome]
beta-Oxidation, acyl-CoA synthesis (M00086)
Fatty acid biosynthesis, initiation (M00082)
Fatty acid biosynthesis, elongation (M00083)
